Tryptophan metabolism - Gluconobacter oxydans H24
KEGG pathway goh00380
Organism: Gluconobacter oxydans H24 (Prokaryotes > Bacteria > Alphaproteobacteria > Gluconobacter)
Derived from the reference map by orthology, which does not show that the pathway is active here.
Class: Metabolism > Amino acid metabolism

Reactions
* 5-Hydroxy-L-tryptophan => Serotonin. 5-Hydroxy-L-tryptophan <=> Serotonin + CO2 (R02701, EC 4.1.1.28). Catalysed by aromatic-L-amino-acid/L-tryptophan decarboxylase: B932_2473.
* L-Tryptophan => Tryptamine. L-Tryptophan <=> Tryptamine + CO2 (R00685, EC 4.1.1.105, 4.1.1.28). Catalysed by aromatic-L-amino-acid/L-tryptophan decarboxylase: B932_2473.
* 3-Hydroxyanthranilate => Cinnavalininate. 2 3-Hydroxyanthranilate + 4 Oxygen <=> Cinnavalininate + 2 Superoxide + 2 Hydrogen peroxide + 2 H+ (R02670, EC 1.11.1.21, 1.11.1.6). Catalysed by catalase: B932_0974, B932_1047, B932_3307; catalase-peroxidase: B932_2236.
* Indole-3-acetaldehyde => Indole-3-acetate. Indole-3-acetaldehyde + NAD+ + H2O <=> Indole-3-acetate + NADH + H+ (R02678, EC 1.2.1.3). Catalysed by aldehyde dehydrogenase (NAD+): B932_1839.
* 3-Indoleacetonitrile => Indole-3-acetate. 3-Indoleacetonitrile + 2 H2O <=> Indole-3-acetate + Ammonia (R03093, EC 3.5.5.1). Catalysed by nitrilase: B932_2218, B932_3190, B932_3233, B932_3560.
* 2-Oxoadipate => Glutaryl-CoA. 2-Oxoadipate + CoA + NAD+ <=> Glutaryl-CoA + CO2 + NADH + H+ (R01933, EC 1.2.1.-). Catalysed by dihydrolipoyl dehydrogenase: B932_2706; 2-oxoglutarate dehydrogenase E2 component (dihydrolipoamide succinyltransferase): B932_1057.
* 5-Hydroxykynurenine => 5-Hydroxykynurenamine. 5-Hydroxykynurenamine + CO2 <=> 5-Hydroxykynurenine (R04909, EC 4.1.1.28). Catalysed by aromatic-L-amino-acid/L-tryptophan decarboxylase: B932_2473.
* 5-Hydroxyindoleacetaldehyde => 5-Hydroxyindoleacetate. 5-Hydroxyindoleacetaldehyde + NAD+ + H2O <=> 5-Hydroxyindoleacetate + H+ + NADH (R04903, EC 1.2.1.3). Catalysed by aldehyde dehydrogenase (NAD+): B932_1839.
